RNA polymerase - Corynebacterium renale
KEGG pathway crl03020
Organism: Corynebacterium renale (Prokaryotes > Bacteria > Actinomycetota > Corynebacterium)
Genes are placed on KEGG's reference pathway by orthology. The organism may not use every step.
Class: Genetic Information Processing > Transcription

Genes:
rpoB (NCTC7448_01219): DNA-directed RNA polymerase subunit beta [K03043; EC 2.7.7.6]
rpoC (NCTC7448_01220): DNA-directed RNA polymerase subunit beta [K03046; EC 2.7.7.6]
rpoA (NCTC7448_01272): DNA-directed RNA polymerase subunit alpha [K03040; EC 2.7.7.6]
NCTC7448_01986: DNA-directed RNA polymerase subunit omega [K03060; EC 2.7.7.6]
